phaeogem Pylaiella littoralis: tetrahydrofolate biosynthesis
Organism: Pylaiella littoralis
3 reactions and 7 genes.

reaction | equation | compartment | EC | gene rule | PMID
5,6,7,8-Tetrahydrofolate:NADP+ oxidoreductase | a 7,8-dihydrofolate + NADPH + H+ → a tetrahydrofolate + NADP+ | cytosol | - | (P_littoralis_Contig142_80_1) or (P_littoralis_Contig4_220_5) or (P_littoralis_Contig538_10_1) or (P_littoralis_Contig538_10_1 and P_littoralis_Contig538_14_3) | -
2-Amino-4-hydroxy-6-hydroxymethyl-7,8-dihydropteridine- | (7,8-dihydropterin-6-yl)methyl diphosphate + 4-aminobenzoate → 7,8-dihydropteroate + diphosphate | cytosol | - | P_littoralis_Contig201_44_4 | -
7,8-dihydropteroate:L-glutamate ligase (ADP-forming) | L-glutamate + 7,8-dihydropteroate + ATP → H+ + 7,8-dihydrofolate monoglutamate + phosphate + ADP | cytosol | - | (P_littoralis_Contig200_89_1) or (P_littoralis_Contig103_16_5) | -